# Phenazine biosynthesis - Streptomyces violaceusniger
KEGG pathway svl00405
Organism: Streptomyces violaceusniger (Prokaryotes > Bacteria > Actinomycetota > Streptomyces)
Derived from the reference map by orthology, which does not show that the pathway is active here.
Class: Metabolism > Biosynthesis of other secondary metabolites

Reactions
* Chorismate => 2-Amino-2-deoxyisochorismate. 2-Amino-2-deoxyisochorismate + L-Glutamate <=> Chorismate + L-Glutamine (R08956, EC 2.6.1.86). Catalysed by 2-amino-4-deoxychorismate synthase: Strvi_7202.
* 5-Methylphenazine-1-carboxylate => Pyocyanine. 5-Methylphenazine-1-carboxylate + NADH + Oxygen <=> Pyocyanine + NAD+ + CO2 + H2O (R11346, EC 1.14.13.218). Catalysed by 5-methylphenazine-1-carboxylate 1-monooxygenase: Strvi_5052.
* Chorismate => Anthranilate. Chorismate + L-Glutamine <=> Anthranilate + Pyruvate + L-Glutamate (R00986, EC 4.1.3.27). Catalysed by anthranilate synthase component I: Strvi_7115.
* Phenazine-1-carboxylate => 1-Hydroxyphenazine. Phenazine-1-carboxylate + NADH + Oxygen + H+ <=> 1-Hydroxyphenazine + NAD+ + CO2 + H2O (R11578, EC 1.14.13.218). Catalysed by 5-methylphenazine-1-carboxylate 1-monooxygenase: Strvi_5052.
